Organism: Tardibacter chloracetimidivorans JJ-A5, genome GCF_001890385.1 (Alphaproteobacteria); 10 of 14 orthologous groups of one pathway present.

- GlnS, Glutamyl-tRNA synthetase (COG0008; EC 6.1.1.17): BSL82_RS01670 (WP_072595742.1, 473 aa), BSL82_RS14535 (WP_158010918.1, 293 aa)
- HemB, Delta-aminolevulinic acid dehydratase (porphobilinogen synthase) (COG0113; EC 4.2.1.24): BSL82_RS06745 (WP_072596594.1, 330 aa)
- HemC, Porphobilinogen deaminase (COG0181; EC 2.5.1.61): BSL82_RS12175 (WP_072597758.1, 308 aa)
- HemD, Uroporphyrinogen-III synthase (COG1587; EC 4.2.1.75): BSL82_RS05045 (WP_072596310.1, 245 aa), BSL82_RS12170 (WP_072597757.1, 236 aa)
- HemE, Uroporphyrinogen-III decarboxylase (COG0407; EC 4.1.1.37): BSL82_RS12835 (WP_072597866.1, 347 aa)
- HemF, Coproporphyrinogen III oxidase, oxygen-dependent (COG0408; EC 1.3.3.3): BSL82_RS06570 (WP_072596566.1, 281 aa)
- HemN, Coproporphyrinogen III oxidase, SAM-dependent (COG0635; EC 1.3.98.3): BSL82_RS08950 (WP_226998409.1, 399 aa)
- HemJ, Protoporphyrinogen oxidase HemJ (COG1981; EC 1.3.99.-): BSL82_RS12840 (WP_072598782.1, 145 aa)
- HemH, Protoheme ferro-lyase (ferrochelatase) (COG0276; EC 4.99.1.1): BSL82_RS16295 (WP_072598311.1, 338 aa)
- CysG2, Siroheme synthase (precorrin-2 oxidase/ferrochelatase domain) (COG1648; EC 1.3.1.76): BSL82_RS14510 (WP_072598813.1, 258 aa)
Not found in this genome: HemA (COG0373), HemL (COG0001), FldA (COG0716), HemY (COG1232)

Pathway or system: Heme biosynthesis.
